A KEGG organism pathway
Organism: Osmia lignaria (orchard mason bee) (Eukaryotes > Animals > Insects > Hymenoptera)
The steps and any description are KEGG's general ones. This genome's genes are matched to them by orthology.

[Reactions]
  Malonyl-[acp] methyl ester => 3-Ketoglutaryl-[acp] methyl ester. Malonyl-[acp] methyl ester + Malonyl-[acyl-carrier protein] <=> 3-Ketoglutaryl-[acp] methyl ester + CO2 + Acyl-carrier protein (R10115, EC 2.3.1.179). Catalysed by 3-oxoacyl-[acyl-carrier-protein] synthase II: 117608134.
  Glutaryl-[acp] methyl ester => 3-Ketopimeloyl-[acp] methyl ester. Glutaryl-[acp] methyl ester + Malonyl-[acyl-carrier protein] <=> 3-Ketopimeloyl-[acp] methyl ester + CO2 + Acyl-carrier protein (R10119, EC 2.3.1.179). Catalysed by 3-oxoacyl-[acyl-carrier-protein] synthase II: 117608134.

Name of this pathway: Biotin metabolism - Osmia lignaria (orchard mason bee)
KEGG pathway olg00780
Class: Metabolism > Metabolism of cofactors and vitamins
